MapMan bin: Clade-specific metabolism > Brassicaceae > glucosinolate biosynthesis > methylthioalkylmalate isomerase heterodimer
Species: Brachypodium distachyon
Database: MapMan bin assignment (PLAZA 5.0)
Identifier: 30.1.1.3
Parent bin: Clade-specific metabolism > Brassicaceae > glucosinolate biosynthesis
Child terms with annotated genes: Clade-specific metabolism > Brassicaceae > glucosinolate biosynthesis > methylthioalkylmalate isomerase heterodimer > large subunit (1); Clade-specific metabolism > Brassicaceae > glucosinolate biosynthesis > methylthioalkylmalate isomerase heterodimer > small subunit (1)

Clade-specific metabolism > Brassicaceae > glucosinolate biosynthesis > methylthioalkylmalate isomerase heterodimer > large subunit (1):
LOC100844388

Clade-specific metabolism > Brassicaceae > glucosinolate biosynthesis > methylthioalkylmalate isomerase heterodimer > small subunit (1):
LOC100844678
